Glycine biosynthesis in Nonomuraea endophytica

Class: Amino-acid biosynthesis. Proteins placed by automatic annotation (unreviewed entries).

Sub-pathway: glycine from L-serine
Step 1 of 1: glycine hydroxymethyltransferase (EC 2.1.2.1). Genes: glyA (HNR40_008469, A0A7W8AB33), glyA (HNR40_005431, A0A7W8EGK8)
  (6R)-5,10-methylene-5,6,7,8-tetrahydrofolate + glycine + H2O = (6S)-5,6,7,8-tetrahydrofolate + L-serine [RHEA:15481]
